Pyruvate metabolism in Paeniglutamicibacter antarcticus W2
Subsystem of EMBL GEMs Paeniglutamicibacter antarcticus W2, a genome-scale metabolic model of Paeniglutamicibacter antarcticus W2. It holds 8 reactions and 7 genes.
The model file names no subsystems; reactions are grouped by the subsystem or pathway that their identifiers have in BiGG, VMH, KEGG or MetaCyc, so a group may be only a fragment of its pathway.

reaction | equation | compartment | EC | gene rule | PMID
Acetate kinase | Acetate + ATP <-> Acetyl phosphate + ADP | cytosol | 2.7.2.15 | WP_068737991.1 | -
Acetyl-CoA synthetase | Acetate + ATP + CoA -> Acetyl-CoA + AMP + Diphosphate | cytosol | 6.2.1.1 | WP_068737509.1 | -
Acetaldehyde dehydrogenase (acetylating) | Acetaldehyde + CoA + NAD+ <-> Acetyl-CoA + H+ + NADH | cytosol | 1.2.1.10 | WP_068732019.1 | -
Succinyl-CoA:acetate CoA transferase | Acetate + Succinyl-CoA <-> Acetyl-CoA + Succinate | cytosol | 2.8.3.18 | WP_084382301.1 | -
Aldose reductase (acetol) | Acetol + H+ + NADPH -> (S)-Propane-1,2-diol + NADP+ | cytosol | - | - | -
Pyruvate decarboxylase | H+ + Pyruvate -> Acetaldehyde + CO2 | cytosol | 4.1.1.1 | WP_068734334.1 | -
Alcohol dehydrogenase  reverse rxn  acetaldehyde   ethanol | Acetaldehyde + H+ + NADH -> Ethanol + NAD+ | cytosol | 1.1.1.71 | WP_068732567.1 | -
Alcohol dehydrogenase (ethanol) | Ethanol + NAD+ <-> Acetaldehyde + H+ + NADH | cytosol | 1.1.1.71 | WP_068732567.1 or WP_068737472.1 | -

Genes: WP_068732019.1, WP_068737991.1, WP_068737509.1, WP_068732567.1, WP_068737472.1, WP_068734334.1, WP_084382301.1